# Inositol phosphate metabolism - Polyodon spathula (Mississippi paddlefish)
KEGG pathway pspa00562
Organism: Polyodon spathula (Mississippi paddlefish) (Eukaryotes > Animals > Fishes > other Actinopterygii)
Genes are placed on KEGG's reference pathway by orthology. The organism may not use every step.
Class: Metabolism > Carbohydrate metabolism

[Inositol phosphate metabolism, PI=> PIP2 => Ins(1,4,5)P3 => Ins(1,3,4,5)P4 (module M00130, complete in this genome)]
1. 1-Phosphatidyl-D-myo-inositol => 1-Phosphatidyl-1D-myo-inositol 4-phosphate. ATP + 1-Phosphatidyl-D-myo-inositol <=> ADP + 1-Phosphatidyl-1D-myo-inositol 4-phosphate (R03361, EC 2.7.1.67). Catalysed by phosphatidylinositol 4-kinase A: 121297078, 121299480; phosphatidylinositol 4-kinase type 2: 121326156, 121321804, 121329720, 121324273; phosphatidylinositol 4-kinase B: pi4kb (121309995), 121309997, 121318986.
2. 1-Phosphatidyl-1D-myo-inositol 4-phosphate => 1-Phosphatidyl-D-myo-inositol 4,5-bisphosphate. ATP + 1-Phosphatidyl-1D-myo-inositol 4-phosphate <=> ADP + 1-Phosphatidyl-D-myo-inositol 4,5-bisphosphate (R03469, EC 2.7.1.68). Catalysed by 1-phosphatidylinositol-4-phosphate 5-kinase: 121300517, pip5k1bb (121314896), 121301418, 121303162, 121309838; phosphatidylinositol-4-phosphate 5-kinase-like protein 1: pip5kl1 (121309652).
3. 1-Phosphatidyl-D-myo-inositol 4,5-bisphosphate => D-myo-Inositol 1,4,5-trisphosphate. 1-Phosphatidyl-D-myo-inositol 4,5-bisphosphate + H2O <=> D-myo-Inositol 1,4,5-trisphosphate + 1,2-Diacyl-sn-glycerol (R03435, EC 3.1.4.11). Catalysed by phosphatidylinositol phospholipase C, gamma-1: plcg1 (121297987), 121307815, 121312797, 121314271; phosphatidylinositol phospholipase C, delta: 121301825, 121309844, plcd4b (121323326), 121324790, 121314028; phosphatidylinositol phospholipase C, beta: 121315927, 121315930, 121317052, plcb3 (121310099), 121317660, 121329668, plcb2 (121323975); phosphatidylinositol phospholipase C, gamma-2: 121295981, 121296706, 121325734; phosphatidylinositol phospholipase C, epsilon: 121325753, 121321848; phosphatidylinositol phospholipase C, zeta: 121318987; phosphatidylinositol phospholipase C, eta: 121327408, 121328627, 121328671, 121323457.
4. D-myo-Inositol 1,4,5-trisphosphate => 1D-myo-Inositol 1,3,4,5-tetrakisphosphate. ATP + D-myo-Inositol 1,4,5-trisphosphate <=> ADP + 1D-myo-Inositol 1,3,4,5-tetrakisphosphate (R03433, EC 2.7.1.127). Catalysed by 1D-myo-inositol-triphosphate 3-kinase: 121306313, itpkb (121317123), 121303786, 121329708, itpkcb (121304927), 121324772.

[Inositol phosphate metabolism, Ins(1,3,4,5)P4 => Ins(1,3,4)P3 => myo-inositol (module M00131, complete in this genome)]
1. 1D-myo-Inositol 1,3,4,5-tetrakisphosphate => 1D-myo-Inositol 1,3,4-trisphosphate. 1D-myo-Inositol 1,3,4,5-tetrakisphosphate + H2O <=> 1D-myo-Inositol 1,3,4-trisphosphate + Orthophosphate (R03430, EC 3.1.3.56). Catalysed by inositol polyphosphate 5-phosphatase INPP5A: inpp5a (121321733), 121325611, 121302261, 121303165; inositol polyphosphate 5-phosphatase INPP5J/K: 121297534, 121299616, 121308678.
2. 1D-myo-Inositol 1,3,4-trisphosphate => D-myo-Inositol 3,4-bisphosphate. 1D-myo-Inositol 1,3,4-trisphosphate + H2O <=> D-myo-Inositol 3,4-bisphosphate + Orthophosphate (R03427, EC 3.1.3.57). Catalysed by inositol polyphosphate 1-phosphatase: 121309074, 121323234.
3. D-myo-Inositol 3,4-bisphosphate => 1D-myo-Inositol 3-phosphate. D-myo-Inositol 3,4-bisphosphate + H2O <=> 1D-myo-Inositol 3-phosphate + Orthophosphate (R04372, EC 3.1.3.66). Catalysed by inositol polyphosphate-4-phosphatase: inpp4b (121297058), 121320501, 121321015, 121327918.
4. 1D-myo-Inositol 3-phosphate => myo-Inositol. 1D-myo-Inositol 3-phosphate + H2O <=> myo-Inositol + Orthophosphate (R01187, EC 3.1.3.25). Catalysed by myo-inositol-1(or 4)-monophosphatase: 121312717, impa2 (121313519), 121314177, 121314178, 121314179.

[Inositol phosphate metabolism, Ins(1,3,4)P3 => phytate (module M00132, complete in this genome)]
1. 1D-myo-Inositol 1,3,4-trisphosphate => 1D-myo-Inositol 1,3,4,6-tetrakisphosphate. ATP + 1D-myo-Inositol 1,3,4-trisphosphate <=> ADP + 1D-myo-Inositol 1,3,4,6-tetrakisphosphate (R03429, EC 2.7.1.159). Catalysed by inositol-1,3,4-trisphosphate 5/6-kinase / inositol-tetrakisphosphate 1-kinase: 121303893, 121330127, 121304850, 121324402.
2. 1D-myo-Inositol 1,3,4,6-tetrakisphosphate => 1D-myo-Inositol 1,3,4,5,6-pentakisphosphate. ATP + 1D-myo-Inositol 1,3,4,6-tetrakisphosphate <=> ADP + 1D-myo-Inositol 1,3,4,5,6-pentakisphosphate (R03478, EC 2.7.1.140). Catalysed by inositol-polyphosphate multikinase: 121321864, 121325606.
3. 1D-myo-Inositol 1,3,4,5,6-pentakisphosphate => Phytic acid. Phytic acid + ADP <=> 1D-myo-Inositol 1,3,4,5,6-pentakisphosphate + ATP (R05202, EC 2.7.1.158). Catalysed by inositol-pentakisphosphate 2-kinase: 121298141, 121329262.

[Further reactions]
1-Phosphatidyl-D-myo-inositol => Inositol 1-phosphate. 1-Phosphatidyl-D-myo-inositol + H2O <=> Inositol 1-phosphate + 1,2-Diacyl-sn-glycerol (R03332, EC 3.1.4.11, 4.6.1.13). Catalysed by phosphatidylinositol phospholipase C, gamma-1: plcg1, 121307815, 121312797, 121314271; 1-phosphatidylinositol phosphodiesterase: si:dkey-266f7.9 (121309939); phosphatidylinositol phospholipase C, delta: 121301825, 121309844, plcd4b, 121324790, 121314028; phosphatidylinositol phospholipase C, beta: 121315927, 121315930, 121317052, plcb3, 121317660, 121329668, plcb2; phosphatidylinositol phospholipase C, gamma-2: 121295981, 121296706, 121325734; phosphatidylinositol phospholipase C, epsilon: 121325753, 121321848; phosphatidylinositol phospholipase C, zeta: 121318987; phosphatidylinositol phospholipase C, eta: 121327408, 121328627, 121328671, 121323457.
Inositol 1-phosphate => myo-Inositol. Inositol 1-phosphate + H2O <=> myo-Inositol + Orthophosphate (R01185, EC 3.1.3.25). Catalysed by myo-inositol-1(or 4)-monophosphatase: 121312717, impa2, 121314177, 121314178, 121314179.
3-Oxopropanoate => Acetyl-CoA. 3-Oxopropanoate + CoA + NAD+ <=> Acetyl-CoA + CO2 + NADH + H+ (R00705, EC 1.2.1.18, 1.2.1.27). Catalysed by malonate-semialdehyde dehydrogenase (acetylating) / methylmalonate-semialdehyde dehydrogenase: 121329815, 121324420.
3-Oxopropanoate => Acetyl-CoA. 3-Oxopropanoate + CoA + NADP+ <=> Acetyl-CoA + CO2 + NADPH + H+ (R00706, EC 1.2.1.18). Catalysed by malonate-semialdehyde dehydrogenase (acetylating) / methylmalonate-semialdehyde dehydrogenase: 121329815, 121324420.
Glycerone phosphate => D-Glyceraldehyde 3-phosphate. D-Glyceraldehyde 3-phosphate <=> Glycerone phosphate (R01015, EC 5.3.1.1). Catalysed by triosephosphate isomerase (TIM): tpi1b (121325732).
myo-Inositol => D-Glucuronate. myo-Inositol + Oxygen <=> D-Glucuronate + H2O (R01184, EC 1.13.99.1). Catalysed by inositol oxygenase: miox (121318163), 121319134.
myo-Inositol => 1-Phosphatidyl-D-myo-inositol. CDP-diacylglycerol + myo-Inositol <=> CMP + 1-Phosphatidyl-D-myo-inositol (R01802, EC 2.7.8.11). Catalysed by CDP-diacylglycerol--inositol 3-phosphatidyltransferase: cdipt (121306770), 121305148.
1-Phosphatidyl-D-myo-inositol => 1-Phosphatidyl-1D-myo-inositol 3-phosphate. ATP + 1-Phosphatidyl-D-myo-inositol <=> ADP + 1-Phosphatidyl-1D-myo-inositol 3-phosphate (R03362, EC 2.7.1.137, 2.7.1.154). Catalysed by phosphatidylinositol 3-kinase: pik3c3 (121294688); phosphatidylinositol-4-phosphate 3-kinase: 121294691, 121299970, 121329775, 121304707, pik3c2g (121319152).
1-Phosphatidyl-1D-myo-inositol 3-phosphate => 1-Phosphatidyl-D-myo-inositol. 1-Phosphatidyl-1D-myo-inositol 3-phosphate + H2O <=> 1-Phosphatidyl-D-myo-inositol + Orthophosphate (R03363, EC 3.1.3.64, 3.1.3.67). Catalysed by myotubularin: 121295660, 121318660; phosphatidylinositol-3,4,5-trisphosphate 3-phosphatase and dual-specificity protein phosphatase PTEN: 121325727, 121321860.
Phosphatidylinositol-3,4,5-trisphosphate => 1-Phosphatidyl-D-myo-inositol 4,5-bisphosphate. Phosphatidylinositol-3,4,5-trisphosphate + H2O <=> 1-Phosphatidyl-D-myo-inositol 4,5-bisphosphate + Orthophosphate (R04513, EC 3.1.3.67). Catalysed by phosphatidylinositol-3,4,5-trisphosphate 3-phosphatase and dual-specificity protein phosphatase PTEN: 121325727, 121321860.
1-Phosphatidyl-D-myo-inositol 4,5-bisphosphate => 1-Phosphatidyl-1D-myo-inositol 4-phosphate. 1-Phosphatidyl-D-myo-inositol 4,5-bisphosphate + H2O <=> 1-Phosphatidyl-1D-myo-inositol 4-phosphate + Orthophosphate (R04404, EC 3.1.3.36). Catalysed by inositol polyphosphate 5-phosphatase INPP5B/F: 121295833, ocrl (121307607), inpp5b (121303372); inositol polyphosphate 5-phosphatase INPP5E: inpp5e (121306696); synaptojanin: 121320416, 121327628.
1-Phosphatidyl-1D-myo-inositol 4-phosphate => 1-Phosphatidyl-1D-myo-inositol 3,4-bisphosphate. ATP + 1-Phosphatidyl-1D-myo-inositol 4-phosphate <=> ADP + 1-Phosphatidyl-1D-myo-inositol 3,4-bisphosphate (R05795, EC 2.7.1.154). Catalysed by phosphatidylinositol-4-phosphate 3-kinase: 121294691, 121299970, 121329775, 121304707, pik3c2g.
1-Phosphatidyl-1D-myo-inositol 3,4-bisphosphate => 1-Phosphatidyl-1D-myo-inositol 3-phosphate. 1-Phosphatidyl-1D-myo-inositol 3,4-bisphosphate + H2O <=> 1-Phosphatidyl-1D-myo-inositol 3-phosphate + Orthophosphate (R07299, EC 3.1.3.66). Catalysed by inositol polyphosphate-4-phosphatase: inpp4b, 121320501, 121321015, 121327918.
1-Phosphatidyl-1D-myo-inositol 3-phosphate => 1-Phosphatidyl-1D-myo-inositol 3,5-bisphosphate. ATP + 1-Phosphatidyl-1D-myo-inositol 3-phosphate <=> ADP + 1-Phosphatidyl-1D-myo-inositol 3,5-bisphosphate (R05802, EC 2.7.1.150). Catalysed by 1-phosphatidylinositol-3-phosphate 5-kinase: 121322477, 121322789.
1-Phosphatidyl-1D-myo-inositol 3,5-bisphosphate => 1-Phosphatidyl-1D-myo-inositol 5-phosphate. 1-Phosphatidyl-1D-myo-inositol 3,5-bisphosphate + H2O <=> 1-Phosphatidyl-1D-myo-inositol 5-phosphate + Orthophosphate (R10928, EC 3.1.3.95). Catalysed by myotubularin: 121295660, 121318660; myotubularin-related protein 1/2: 121295584, mtmr2 (121302547), 121318659; myotubularin-related protein 3/4: 121296932, 121307727, mtmr4 (121308561); myotubularin-related protein 6/7/8: 121295853, mtmr7a (121320270), mtmr6 (121302887), 121318918; myotubularin-related protein 14: 121298193, 121328686.
1-Phosphatidyl-1D-myo-inositol 5-phosphate => 1-Phosphatidyl-D-myo-inositol 4,5-bisphosphate. ATP + 1-Phosphatidyl-1D-myo-inositol 5-phosphate <=> ADP + 1-Phosphatidyl-D-myo-inositol 4,5-bisphosphate (R05803, EC 2.7.1.149). Catalysed by 1-phosphatidylinositol-5-phosphate 4-kinase: 121301843, pip4k2ca (121308974), 121312453, 121324450, 121314136.
1-Phosphatidyl-D-myo-inositol 4,5-bisphosphate => Phosphatidylinositol-3,4,5-trisphosphate. ATP + 1-Phosphatidyl-D-myo-inositol 4,5-bisphosphate <=> ADP + Phosphatidylinositol-3,4,5-trisphosphate (R04545, EC 2.7.1.153). Catalysed by phosphatidylinositol-4,5-bisphosphate 3-kinase catalytic subunit alpha/beta/delta: 121326758, 121327018, 121328810, 121323116, 121323146, 121329032, 121305638; phosphatidylinositol-4,5-bisphosphate 3-kinase catalytic subunit gamma: 121298081, pik3cg (121319794).
Phosphatidylinositol-3,4,5-trisphosphate => 1-Phosphatidyl-1D-myo-inositol 3,4-bisphosphate. Phosphatidylinositol-3,4,5-trisphosphate + H2O <=> 1-Phosphatidyl-1D-myo-inositol 3,4-bisphosphate + Orthophosphate (R09827, EC 3.1.3.36, 3.1.3.86). Catalysed by inositol polyphosphate 5-phosphatase INPP5B/F: 121295833, ocrl, inpp5b; phosphatidylinositol-3,4,5-trisphosphate 5-phosphatase 1: 121326570, inpp5d (121323189); phosphatidylinositol-3,4,5-trisphosphate 5-phosphatase 2: 121295600, inppl1a (121302713), 121317878; inositol polyphosphate 5-phosphatase INPP5E: inpp5e; synaptojanin: 121320416, 121327628.
1-Phosphatidyl-1D-myo-inositol 3,5-bisphosphate => 1-Phosphatidyl-1D-myo-inositol 3-phosphate. 1-Phosphatidyl-1D-myo-inositol 3,5-bisphosphate + H2O <=> 1-Phosphatidyl-1D-myo-inositol 3-phosphate + Orthophosphate (R12124, EC 3.1.3.-). Catalysed by phosphatidylinositol 3,5-bisphosphate 5-phosphatase: fig4a (121315641).
1-Phosphatidyl-1D-myo-inositol 4-phosphate => 1-Phosphatidyl-D-myo-inositol. 1-Phosphatidyl-1D-myo-inositol 4-phosphate + H2O <=> 1-Phosphatidyl-D-myo-inositol + Orthophosphate (R11680, EC 3.1.3.-). Catalysed by phosphatidylinositol 4-phosphatase: 121314749, 121312897; phosphatidylinositol 4-phosphatase: 121325922, 121325923, 121302178.
D-myo-Inositol 1,4,5-trisphosphate => 1D-myo-Inositol 1,4-bisphosphate. D-myo-Inositol 1,4,5-trisphosphate + H2O <=> 1D-myo-Inositol 1,4-bisphosphate + Orthophosphate (R03394, EC 3.1.3.56). Catalysed by inositol polyphosphate 5-phosphatase INPP5A: inpp5a, 121325611, 121302261, 121303165; inositol polyphosphate 5-phosphatase INPP5J/K: 121297534, 121299616, 121308678.
1D-myo-Inositol 1,4-bisphosphate => myo-Inositol 4-phosphate. 1D-myo-Inositol 1,4-bisphosphate + H2O <=> myo-Inositol 4-phosphate + Orthophosphate (R03393, EC 3.1.3.57). Catalysed by inositol polyphosphate 1-phosphatase: 121309074, 121323234.
myo-Inositol 4-phosphate => myo-Inositol. myo-Inositol 4-phosphate + H2O <=> myo-Inositol + Orthophosphate (R01186, EC 3.1.3.25). Catalysed by myo-inositol-1(or 4)-monophosphatase: 121312717, impa2, 121314177, 121314178, 121314179.
D-myo-Inositol 1,4,5-trisphosphate => 1D-myo-Inositol 1,4,5,6-tetrakisphosphate. ATP + D-myo-Inositol 1,4,5-trisphosphate <=> ADP + 1D-myo-Inositol 1,4,5,6-tetrakisphosphate (R05800, EC 2.7.1.151). Catalysed by inositol-polyphosphate multikinase: 121321864, 121325606.
1D-myo-Inositol 1,4,5,6-tetrakisphosphate => 1D-myo-Inositol 1,3,4,5,6-pentakisphosphate. ATP + 1D-myo-Inositol 1,4,5,6-tetrakisphosphate <=> ADP + 1D-myo-Inositol 1,3,4,5,6-pentakisphosphate (R05801, EC 2.7.1.151). Catalysed by inositol-polyphosphate multikinase: 121321864, 121325606.
1D-myo-Inositol 1,3,4,5-tetrakisphosphate => D-myo-Inositol 1,4,5-trisphosphate. 1D-myo-Inositol 1,3,4,5-tetrakisphosphate + H2O <=> D-myo-Inositol 1,4,5-trisphosphate + Orthophosphate (R03434, EC 3.1.3.62). Catalysed by multiple inositol-polyphosphate phosphatase / 2,3-bisphosphoglycerate 3-phosphatase: minpp1b (121325690).
1D-myo-Inositol 1,3,4-trisphosphate => 1D-myo-Inositol 1,3,4,5-tetrakisphosphate. ATP + 1D-myo-Inositol 1,3,4-trisphosphate <=> ADP + 1D-myo-Inositol 1,3,4,5-tetrakisphosphate (R03428, EC 2.7.1.159). Catalysed by inositol-1,3,4-trisphosphate 5/6-kinase / inositol-tetrakisphosphate 1-kinase: 121303893, 121330127, 121304850, 121324402.
D-myo-Inositol 1,3-bisphosphate => Inositol 1-phosphate. D-myo-Inositol 1,3-bisphosphate + H2O <=> Inositol 1-phosphate + Orthophosphate (R03330, EC 3.1.3.64). Catalysed by myotubularin: 121295660, 121318660.
1D-myo-Inositol 3,4,5,6-tetrakisphosphate <=> 1D-myo-Inositol 1,3,4,5,6-pentakisphosphate. ATP + 1D-myo-Inositol 3,4,5,6-tetrakisphosphate <=> ADP + 1D-myo-Inositol 1,3,4,5,6-pentakisphosphate (R03479, EC 2.7.1.134). Catalysed by inositol-1,3,4-trisphosphate 5/6-kinase / inositol-tetrakisphosphate 1-kinase: 121303893, 121330127, 121304850, 121324402.
D-Glucose 6-phosphate <=> 1D-myo-Inositol 3-phosphate (R07324, EC 5.5.1.4). Catalysed by myo-inositol-1-phosphate synthase: 121300909, 121301520.

[Compounds on the reference map, across all species]
Acetyl-CoA; D-Glucose 6-phosphate; Glycerone phosphate; D-Glyceraldehyde 3-phosphate; myo-Inositol; D-Glucuronate; 3-Oxopropanoate; D-Tagaturonate; 1,2-Diacyl-sn-glycerol; 2,4,6/3,5-Pentahydroxycyclohexanone; Inositol 1-phosphate; 1-Phosphatidyl-D-myo-inositol; Phytic acid; 1D-myo-Inositol 1,4-bisphosphate; 1D-myo-Inositol 1,3,4-trisphosphate; D-myo-Inositol 1,4,5-trisphosphate; 1D-myo-Inositol 1,3,4,5-tetrakisphosphate; 1-Phosphatidyl-1D-myo-inositol 4-phosphate; 1D-myo-Inositol 1,3,4,5,6-pentakisphosphate; myo-Inositol 4-phosphate; D-Bornesitol; L-Bornesitol; 1D-myo-Inositol 3-phosphate; D-myo-Inositol 1,3-bisphosphate; D-myo-Inositol 3,4-bisphosphate; 3D-3,5/4-Trihydroxycyclohexane-1,2-dione; 1D-myo-Inositol 1,3,4,6-tetrakisphosphate; 1D-myo-Inositol 3,4,5,6-tetrakisphosphate; 1-Phosphatidyl-1D-myo-inositol 3-phosphate; D-myo-Inositol 1,2,4,5,6-pentakisphosphate; Inositol 1,2,3,5,6-pentakisphosphate; 1-Phosphatidyl-D-myo-inositol 4,5-bisphosphate; Phosphatidylinositol-3,4,5-trisphosphate; scyllo-Inositol; 2-Deoxy-5-keto-D-gluconic acid; 2-Deoxy-5-keto-D-gluconic acid 6-phosphate; 1-Phosphatidyl-1D-myo-inositol 3,4-bisphosphate; 1D-myo-Inositol 1,4,5,6-tetrakisphosphate; 1-Phosphatidyl-1D-myo-inositol 3,5-bisphosphate; 1-Phosphatidyl-1D-myo-inositol 5-phosphate; 5-Deoxy-D-glucuronate; CDP-1L-myo-inositol; Bis(1L-myo-inositol)-3,1'-phosphate 1-phosphate; 1D-chiro-Inositol; 1-Keto-D-chiro-inositol; 3-Dehydro-scyllo-inosose; 5-Dehydro-L-gluconate

[Modules complete in this genome]
Inositol phosphate metabolism, PI=> PIP2 => Ins(1,4,5)P3 => Ins(1,3,4,5)P4 (M00130)
Inositol phosphate metabolism, Ins(1,3,4,5)P4 => Ins(1,3,4)P3 => myo-inositol (M00131)
Inositol phosphate metabolism, Ins(1,3,4)P3 => phytate (M00132)

[Related pathways]
Glycolysis / Gluconeogenesis; Citrate cycle (TCA cycle); Pentose and glucuronate interconversions; Glycerophospholipid metabolism
